Biosynthesis of various plant secondary metabolites - Zobellella sp. DQSA1
KEGG pathway zob00999
Organism: Zobellella sp. DQSA1 (Prokaryotes > Bacteria > other Gammaproteobacteria > Zobellella)
Genes are placed on KEGG's reference pathway by orthology. The organism may not use every step.
Only part of this genome's gene assignments is listed here.
Class: Metabolism > Biosynthesis of other secondary metabolites

[Reactions]
- L-Methionine => S-Adenosyl-L-methionine. Orthophosphate + Diphosphate + S-Adenosyl-L-methionine <=> ATP + L-Methionine + H2O (R00177, EC 2.5.1.6). Catalysed by S-adenosylmethionine synthetase: metK (ACEVBK_06575).
- 3-Dehydroshikimate => 3,5-Dehydroshikimate. 3-Dehydroshikimate + NADP+ <=> 3,5-Dehydroshikimate + NADPH + H+ (R12885, EC 1.1.1.25). Catalysed by shikimate dehydrogenase: aroE (ACEVBK_16440).
